Organism: Mycobacterium basiliense. Proteins placed by automatic annotation (unreviewed entries).

Sub-pathway: D-ribose 5-phosphate from D-ribulose 5-phosphate (non-oxidative stage)
Step 1 of 1: ribose-5-phosphate isomerase (EC 5.3.1.6). Genes: rpiB (MB901379_03375, A0A447GH39)
  aldehydo-D-ribose 5-phosphate = D-ribulose 5-phosphate [RHEA:14657]

Sub-pathway: D-glyceraldehyde 3-phosphate and beta-D-fructose 6-phosphate from D-ribose 5-phosphate and D-xylulose 5-phosphate (non-oxidative stage)
Step 2 of 3: transaldolase (EC 2.2.1.2). Genes: tal (MB901379_02081, A0A3S4FQG3)
  D-sedoheptulose 7-phosphate + D-glyceraldehyde 3-phosphate = D-erythrose 4-phosphate + beta-D-fructose 6-phosphate [RHEA:17053]

Sub-pathway: D-ribulose 5-phosphate from D-glucose 6-phosphate (oxidative stage)
Step 1 of 3: glucose-6-phosphate dehydrogenase (NADP(+)) (EC 1.1.1.49); glucose-6-phosphate dehydrogenase [NAD(P)(+)] (EC 1.1.1.363). Genes: zwf_2 (MB901379_03804, A0A3S4DVJ4), zwf_1 (MB901379_02080, A0A447GDH5)
  D-glucose 6-phosphate + NADP(+) = 6-phospho-D-glucono-1,5-lactone + NADPH + H(+) [RHEA:15841]
Step 2 of 3: 6-phosphogluconolactonase (EC 3.1.1.31). Genes: pgl (MB901379_02078, A0A3S4CB77)
  6-phospho-D-glucono-1,5-lactone + H2O = 6-phospho-D-gluconate + H(+) [RHEA:12556]
Step 3 of 3: phosphogluconate dehydrogenase (NADP(+)-dependent, decarboxylating) (EC 1.1.1.44). Genes: gndA_1 (MB901379_02514, A0A447GEK0)
  6-phospho-D-gluconate + NADP(+) = D-ribulose 5-phosphate + CO2 + NADPH [RHEA:10116]

Pathway: pentose phosphate pathway (carbohydrate degradation) in Mycobacterium basiliense.
